MapMan bin: Cellular respiration > oxidative phosphorylation > cytochrome c oxidase complex > accessory assembly components > component COX19
Species: Brachypodium distachyon
Database: MapMan bin assignment (PLAZA 5.0)
Identifier: 2.4.5.2.7
Parent bin: Cellular respiration > oxidative phosphorylation > cytochrome c oxidase complex > accessory assembly components

Genes assigned to this bin (2):
- LOC100828685 (cytochrome c oxidase assembly protein COX19)
- LOC100835527 (cytochrome c oxidase assembly protein COX19)
